Lycopene biosynthesis in Gloeothece citriformis PCC 7424

Class: Carotenoid biosynthesis. Proteins placed by automatic annotation (unreviewed entries).

Member: 9,9'-di-cis-zeta-carotene desaturase (EC 1.3.5.6). Genes: PCC7424_0679 (B7KFU4)
  9,9'-di-cis-zeta-carotene + 2 a quinone = 7,7',9,9'-tetra-cis-lycopene + 2 a quinol [RHEA:30955]
Other members. Genes: PCC7424_1157 (B7K740)
